Organism: Microbulbifer aggregans. Proteins placed by automatic annotation (unreviewed entries).

Sub-pathway: glycine from L-threonine
Step 1 of 2: L-threonine 3-dehydrogenase (EC 1.1.1.103). Genes: tdh (AUP74_03194, A0A1C9WBP6)
  L-threonine + NAD(+) = (2S)-2-amino-3-oxobutanoate + NADH + H(+) [RHEA:13161]
Step 2 of 2: glycine C-acetyltransferase (EC 2.3.1.29). Genes: kbl (AUP74_03193, A0A1C9WBM4)
  glycine + acetyl-CoA = (2S)-2-amino-3-oxobutanoate + CoA [RHEA:20736]

Pathway: L-threonine degradation via oxydo-reductase pathway (amino-acid degradation) in Microbulbifer aggregans.
